Protoporphyrin-IX biosynthesis in Saccharomonospora glauca K62

Class: Porphyrin-containing compound metabolism. Proteins placed by automatic annotation (unreviewed entries).

Sub-pathway: 5-aminolevulinate from L-glutamyl-tRNA(Glu)
Step 1 of 2: glutamyl-tRNA reductase (EC 1.2.1.70). Genes: hemA (SacglDRAFT_00337, I1CX68)
  (S)-4-amino-5-oxopentanoate + tRNA(Glu) + NADP(+) = L-glutamyl-tRNA(Glu) + NADPH + H(+) [RHEA:12344]
Step 2 of 2: glutamate-1-semialdehyde 2,1-aminomutase (EC 5.4.3.8). Genes: hemL (SacglDRAFT_00344, I1CX75)
  (S)-4-amino-5-oxopentanoate = 5-aminolevulinate [RHEA:14265]

Sub-pathway: coproporphyrinogen-III from 5-aminolevulinate
Step 1 of 4: porphobilinogen synthase (EC 4.2.1.24). Genes: SacglDRAFT_00340 (I1CX71)
  2 5-aminolevulinate = porphobilinogen + 2 H2O + H(+) [RHEA:24064]
Step 4 of 4: uroporphyrinogen decarboxylase (EC 4.1.1.37). Genes: hemE (SacglDRAFT_02712, I1D3S4)
  uroporphyrinogen III + 4 H(+) = coproporphyrinogen III + 4 CO2 [RHEA:19865]
